One subsystem of Aliivibrio_sp__A2_bc49__testmultiplegenomes_RAST_fbamodel_SEED_model (TheMEMOLab/SalmonMicrobialGenomeAtlas_SMGA), a genome-scale metabolic model of Aliivibrio sp.: 17 reactions and 18 genes.
The model file names no subsystems; reactions are grouped by the subsystem or pathway that their identifiers have in BiGG, VMH, KEGG or MetaCyc, so a group may be only a fragment of its pathway.

1. L-Tyrosine:2-oxoglutarate aminotransferase, EC 2.6.1.1, 2.6.1.5, 2.6.1.57
   2-Oxoglutarate + L-Tyrosine <-> L-Glutamate + p-hydroxyphenylpyruvate  (cytosol_0)
   Genes: (Aliivibrio_sp._A2_bc49__testmultiplegenomes.RAST.CDS.3074 or Aliivibrio_sp._A2_bc49__testmultiplegenomes.RAST.CDS.801) or Aliivibrio_sp._A2_bc49__testmultiplegenomes.RAST.CDS.1335

2. chorismate pyruvate-lyase (4-hydroxybenzoate-forming), EC 4.1.3.40
   Chorismate -> Pyruvate + 4-Hydroxybenzoate  (cytosol_0)
   Genes: Aliivibrio_sp._A2_bc49__testmultiplegenomes.RAST.CDS.2557

3. solanesyl-diphosphate:4-hydroxybenzoate nonaprenyltransferase, EC 2.5.1.39
   4-Hydroxybenzoate + Solanesyl diphosphate -> PPi + H+ + Nonaprenyl-4-hydroxybenzoate  (cytosol_0)
   Genes: Aliivibrio_sp._A2_bc49__testmultiplegenomes.RAST.CDS.2558

4. all trans octaprenyl diphosphate 4 hydroxybenzoate 3 octaprenyltransferase, EC 2.5.1.-, 2.5.1.39
   4-Hydroxybenzoate + Farnesylfarnesylgeraniol -> PPi + H+ + 3-Octaprenyl-4-hydroxybenzoate  (cytosol_0)
   Genes: Aliivibrio_sp._A2_bc49__testmultiplegenomes.RAST.CDS.2558

5. 3 octaprenyl 4 hydroxybenzoate carboxy lyase, EC 4.1.1.-
   H+ + 3-Octaprenyl-4-hydroxybenzoate -> CO2 + 2-Octaprenylphenol  (cytosol_0)
   Genes: Aliivibrio_sp._A2_bc49__testmultiplegenomes.RAST.CDS.2368

6. rxn03394, EC 1.14.13.-
   NADPH + O2 + H+ + 2-Octaprenylphenol -> H2O + NADP + 2-Octaprenyl-6-hydroxyphenol  (cytosol_0)
   Genes: Aliivibrio_sp._A2_bc49__testmultiplegenomes.RAST.CDS.179

7. S adenosyl L methionine 3 all trans octaprenylbenzene 1 2 diol 2 O methyltransferase, EC 2.1.1.222
   S-Adenosyl-L-methionine + 2-Octaprenyl-6-hydroxyphenol <-> S-Adenosyl-homocysteine + H+ + 2-Octaprenyl-6-methoxyphenol  (cytosol_0)
   Genes: Aliivibrio_sp._A2_bc49__testmultiplegenomes.RAST.CDS.1139 or Aliivibrio_sp._A2_bc49__testmultiplegenomes.RAST.CDS.1139

8. 3-demethylubiquinone-9 3-o-methyltransferase, EC 2.1.1.64
   S-Adenosyl-L-methionine + 2-Octaprenyl-3-methyl-5-hydroxy-6-methoxy-1,4-benzoquinone <-> S-Adenosyl-homocysteine + H+ + Ubiquinone-8  (cytosol_0)
   Genes: Aliivibrio_sp._A2_bc49__testmultiplegenomes.RAST.CDS.1139 or Aliivibrio_sp._A2_bc49__testmultiplegenomes.RAST.CDS.1139

9. rxn03396, EC 1.14.13.-
   NADPH + O2 + 2-Octaprenyl-6-methoxyphenol -> H2O + NADP + H+ + 2-Octaprenyl-6-methoxy-1,4-benzoquinone  (cytosol_0)
   Genes: Aliivibrio_sp._A2_bc49__testmultiplegenomes.RAST.CDS.178

10. rxn03397_c0, EC 2.1.1.201
   S-Adenosyl-L-methionine + 2-Octaprenyl-6-methoxy-1,4-benzoquinone -> S-Adenosyl-homocysteine + H+ + 2-Octaprenyl-3-methyl-6-methoxy-1,4-benzoquinone  (cytosol_0)
   Genes: Aliivibrio_sp._A2_bc49__testmultiplegenomes.RAST.CDS.2387

11. 2 Octaprenyl 3 methyl 6 methoxy 1 4 benzoquinone NADPH2 oxygen oxidoreductase, EC 1.14.13.-
   NADPH + O2 + H+ + 2-Octaprenyl-3-methyl-6-methoxy-1,4-benzoquinone -> H2O + NADP + 2-Octaprenyl-3-methyl-5-hydroxy-6-methoxy-1,4-benzoquinone  (cytosol_0)
   Genes: Aliivibrio_sp._A2_bc49__testmultiplegenomes.RAST.CDS.1620 or Aliivibrio_sp._A2_bc49__testmultiplegenomes.RAST.CDS.1619

12. Chorismate hydroxymutase, EC 5.4.4.2, 5.4.99.6
   Chorismate <-> Isochorismate  (cytosol_0)
   Genes: Aliivibrio_sp._A2_bc49__testmultiplegenomes.RAST.CDS.598 or Aliivibrio_sp._A2_bc49__testmultiplegenomes.RAST.CDS.598

13. 2 succinyl 5 enolpyruvyl 6 hydroxy 3 cyclohexene 1 carboxylate synthase, EC 2.2.1.9
   2-Oxoglutarate + H+ + Isochorismate -> CO2 + 2-Succinyl-5-enolpyruvyl-6-hydroxy-3-cyclohexene-1-carboxylate  (cytosol_0)
   Genes: Aliivibrio_sp._A2_bc49__testmultiplegenomes.RAST.CDS.599

14. 2-succinyl-6-hydroxy-2,4-cyclohexadiene-1-carboxylate synthase, EC 4.2.99.20
   2-Succinyl-5-enolpyruvyl-6-hydroxy-3-cyclohexene-1-carboxylate -> Pyruvate + SHCHC  (cytosol_0)
   Genes: Aliivibrio_sp._A2_bc49__testmultiplegenomes.RAST.CDS.600

15. 1R 6R 6 hydroxy 2 succinylcyclohexa 2 4 diene 1 carboxylate hydrolyase 2 succinylbenzoate forming, EC 4.2.1.113
   SHCHC -> H2O + Succinylbenzoate  (cytosol_0)
   Genes: Aliivibrio_sp._A2_bc49__testmultiplegenomes.RAST.CDS.602

16. O-Succinylbenzoate:CoA ligase (AMP-forming), EC 6.2.1.26
   ATP + CoA + Succinylbenzoate -> PPi + AMP + H+ + Succinylbenzoyl-CoA  (cytosol_0)
   Genes: Aliivibrio_sp._A2_bc49__testmultiplegenomes.RAST.CDS.603

17. 4 2 carboxyphenyl 4 oxobutanoyl CoA dehydratase cyclizing, EC 4.1.3.36
   H+ + Succinylbenzoyl-CoA -> H2O + 1,4-Dihydroxy-2-naphthoyl-CoA  (cytosol_0)
   Genes: Aliivibrio_sp._A2_bc49__testmultiplegenomes.RAST.CDS.601

Genes: Aliivibrio_sp._A2_bc49__testmultiplegenomes.RAST.CDS.1139, Aliivibrio_sp._A2_bc49__testmultiplegenomes.RAST.CDS.2558, Aliivibrio_sp._A2_bc49__testmultiplegenomes.RAST.CDS.2387, Aliivibrio_sp._A2_bc49__testmultiplegenomes.RAST.CDS.600, Aliivibrio_sp._A2_bc49__testmultiplegenomes.RAST.CDS.3074, Aliivibrio_sp._A2_bc49__testmultiplegenomes.RAST.CDS.801, Aliivibrio_sp._A2_bc49__testmultiplegenomes.RAST.CDS.1335, Aliivibrio_sp._A2_bc49__testmultiplegenomes.RAST.CDS.2557, Aliivibrio_sp._A2_bc49__testmultiplegenomes.RAST.CDS.1620, Aliivibrio_sp._A2_bc49__testmultiplegenomes.RAST.CDS.1619, Aliivibrio_sp._A2_bc49__testmultiplegenomes.RAST.CDS.2368, Aliivibrio_sp._A2_bc49__testmultiplegenomes.RAST.CDS.599, Aliivibrio_sp._A2_bc49__testmultiplegenomes.RAST.CDS.601, Aliivibrio_sp._A2_bc49__testmultiplegenomes.RAST.CDS.179, Aliivibrio_sp._A2_bc49__testmultiplegenomes.RAST.CDS.603, Aliivibrio_sp._A2_bc49__testmultiplegenomes.RAST.CDS.598, Aliivibrio_sp._A2_bc49__testmultiplegenomes.RAST.CDS.602, Aliivibrio_sp._A2_bc49__testmultiplegenomes.RAST.CDS.178

Subsystem: Ubiquinone and other terpenoid-quinone biosynthesis